XMP biosynthesis via de novo pathway in Nocardia terrae

Class: Purine metabolism. Proteins placed by automatic annotation (unreviewed entries).

Sub-pathway: XMP from IMP
Step 1 of 1: IMP dehydrogenase (EC 1.1.1.205). Genes: guaB (GPX89_16585, A0A7K1UXA2)
  IMP + NAD(+) + H2O = XMP + NADH + H(+) [RHEA:11708]
